Pathway: Carbon fixation in photosynthetic organisms - Delftia sp. Cs1-4
KEGG pathway del00710
Organism: Delftia sp. Cs1-4 (Prokaryotes > Bacteria > Betaproteobacteria > Delftia)
Projected from a reference pathway through KEGG orthologs, so not all of it need apply to this organism.
Class: Metabolism > Energy metabolism

[CAM (Crassulacean acid metabolism), dark (module M00168, complete in this genome)]
(1) Phosphoenolpyruvate + CO2 => Oxaloacetate. Orthophosphate + Oxaloacetate <=> H2O + Phosphoenolpyruvate + CO2 (R00345, EC 4.1.1.31). Catalysed by phosphoenolpyruvate carboxylase: DelCs14_4455.
(2) Oxaloacetate => (S)-Malate. (S)-Malate + NAD+ <=> Oxaloacetate + NADH + H+ (R00342, EC 1.1.1.37). Catalysed by malate dehydrogenase: DelCs14_4230.

[Reductive pentose phosphate cycle (Calvin cycle) (module M00165, partly present)]
(1) CO2 + D-Ribulose 1,5-bisphosphate => 3-Phospho-D-glycerate. Reaction R00024. No gene is listed for this step.
(2) 3-Phospho-D-glycerate => 3-Phospho-D-glyceroyl phosphate. ATP + 3-Phospho-D-glycerate <=> ADP + 3-Phospho-D-glyceroyl phosphate (R01512, EC 2.7.2.3). Catalysed by phosphoglycerate kinase: DelCs14_5703.
(3) 3-Phospho-D-glyceroyl phosphate => D-Glyceraldehyde 3-phosphate. D-Glyceraldehyde 3-phosphate + Orthophosphate + NAD+ <=> 3-Phospho-D-glyceroyl phosphate + NADH + H+ (R01061, EC 1.2.1.12). Catalysed by glyceraldehyde 3-phosphate dehydrogenase (phosphorylating): DelCs14_5587.
(4) D-Glyceraldehyde 3-phosphate <=> Glycerone phosphate (R01015, EC 5.3.1.1). Catalysed by triosephosphate isomerase (TIM): DelCs14_1433.
(5) D-Glyceraldehyde 3-phosphate + Glycerone phosphate => D-Fructose 1,6-bisphosphate. D-Fructose 1,6-bisphosphate <=> Glycerone phosphate + D-Glyceraldehyde 3-phosphate (R01068, EC 4.1.2.13). Catalysed by fructose-bisphosphate aldolase, class II: DelCs14_5591; fructose-bisphosphate aldolase, class I: DelCs14_2366.
(6) D-Fructose 1,6-bisphosphate => D-Fructose 6-phosphate. D-Fructose 1,6-bisphosphate + H2O <=> D-Fructose 6-phosphate + Orthophosphate (R00762, EC 3.1.3.11). Catalysed by fructose-1,6-bisphosphatase I: DelCs14_3511.
(7) D-Fructose 6-phosphate + D-Glyceraldehyde 3-phosphate <=> D-Erythrose 4-phosphate + D-Xylulose 5-phosphate (R01067, EC 2.2.1.1). Catalysed by transketolase: DelCs14_5588, DelCs14_5809, DelCs14_5810.
(8) D-Erythrose 4-phosphate + Glycerone phosphate => Sedoheptulose 1,7-bisphosphate. Sedoheptulose 1,7-bisphosphate <=> Glycerone phosphate + D-Erythrose 4-phosphate (R01829, EC 4.1.2.13). Catalysed by fructose-bisphosphate aldolase, class II: DelCs14_5591; fructose-bisphosphate aldolase, class I: DelCs14_2366.
(9) From the product of step 7: D-Erythrose 4-phosphate + D-Fructose 6-phosphate => Sedoheptulose 7-phosphate + D-Glyceraldehyde 3-phosphate. Sedoheptulose 7-phosphate + D-Glyceraldehyde 3-phosphate <=> D-Erythrose 4-phosphate + D-Fructose 6-phosphate (R08575, EC 2.2.1.2). Catalysed by transaldolase: DelCs14_0925.
(10) From the product of step 8: Sedoheptulose 1,7-bisphosphate => Sedoheptulose 7-phosphate. Reaction R01845. No gene is listed for this step.
(11) Sedoheptulose 7-phosphate + D-Glyceraldehyde 3-phosphate <=> D-Ribose 5-phosphate + D-Xylulose 5-phosphate (R01641, EC 2.2.1.1). Catalysed by transketolase: DelCs14_5588, DelCs14_5809, DelCs14_5810.
(12) D-Ribose 5-phosphate <=> D-Ribulose 5-phosphate (R01056, EC 5.3.1.6). Catalysed by ribose 5-phosphate isomerase A: DelCs14_2812; ribose 5-phosphate isomerase B: DelCs14_2227.
(13) From the product of step 11: D-Xylulose 5-phosphate => D-Ribulose 5-phosphate. D-Ribulose 5-phosphate <=> D-Xylulose 5-phosphate (R01529, EC 5.1.3.1). Catalysed by ribulose-phosphate 3-epimerase: DelCs14_5815.
(14) D-Ribulose 5-phosphate => D-Ribulose 1,5-bisphosphate. Reaction R01523. No gene is listed for this step.

[Further reactions]
* (S)-Malate <=> Pyruvate + CO2. (S)-Malate + NADP+ <=> Pyruvate + CO2 + NADPH + H+ (R00216, EC 1.1.1.40). Catalysed by malate dehydrogenase (oxaloacetate-decarboxylating)(NADP+): DelCs14_4578, DelCs14_5907.

[Modules complete in this genome]
* CAM (Crassulacean acid metabolism), dark (M00168)
